Organism: Homo sapiens

Components:
- TNFRSF1B (Tumor necrosis factor receptor superfamily member 1B, UniProt P20333)
- KCNA4 (Potassium voltage-gated channel subfamily A member 4, UniProt P22459)
- SP2 (Transcription factor Sp2, UniProt Q02086)
- GEN1 (Flap endonuclease GEN homolog 1, UniProt Q17RS7)
- ZNF260 (Zinc finger protein 260, UniProt Q3ZCT1)
- CAMSAP1 (Calmodulin-regulated spectrin-associated protein 1, UniProt Q5T5Y3)
- CCDC112 (Coiled-coil domain-containing protein 112, UniProt Q8NEF3)
- ENKD1 (Enkurin domain-containing protein 1, UniProt Q9H0I2)
- ZFP64 (Zinc finger protein 64, UniProt Q9NTW7)

hu.MAP: huMAP3_12338.1
Evidence: machine learning method evidence used in automatic assertion (ECO:0008004)

Complex: Predicted complex CAMSAP1-CCDC112-ENKD1-GEN1 and others
Complex Portal accession: CPX-24013